Menaquinone biosynthesis in Telluria mixta ACM 1762

Genome GCF_029223865.1 (Betaproteobacteria); 5 of 12 orthologous groups present.

- MenH, 2-succinyl-6-hydroxy-2,4-cyclohexadiene-1-carboxylate synthase (COG0596; EC 4.2.99.20): P0M04_RS00165 (WP_259451980.1, 372 aa), P0M04_RS01145 (WP_259452326.1, 318 aa), P0M04_RS04150 (WP_259448618.1, 259 aa), P0M04_RS04385 (WP_259448577.1, 468 aa), P0M04_RS05205 (WP_259447897.1, 268 aa), P0M04_RS05260 (WP_259447906.1, 310 aa), P0M04_RS05275 (WP_259447909.1, 330 aa), P0M04_RS05350 (WP_259447922.1, 229 aa), P0M04_RS06805 (WP_259448185.1, 259 aa), P0M04_RS08490 (WP_259448452.1, 318 aa), P0M04_RS08900 (WP_259451759.1, 278 aa), P0M04_RS10995 (WP_259450526.1, 362 aa), P0M04_RS11365 (WP_259450589.1, 272 aa), P0M04_RS12745 (WP_259450830.1, 304 aa), P0M04_RS14050 (WP_259450087.1, 318 aa), P0M04_RS15625 (WP_259451645.1, 283 aa), P0M04_RS16140 (WP_259451555.1, 292 aa), P0M04_RS17670 (WP_259447776.1, 372 aa), P0M04_RS17720 (WP_259447766.1, 285 aa), P0M04_RS19605 (WP_259447437.1, 263 aa), P0M04_RS19705 (WP_259447421.1, 631 aa), P0M04_RS20135 (WP_259447340.1, 279 aa), P0M04_RS21305 (WP_259447123.1, 255 aa), P0M04_RS21480 (WP_259447091.1, 290 aa), P0M04_RS23730 (WP_281042457.1, 422 aa), P0M04_RS25090 (WP_259452247.1, 332 aa), P0M04_RS25730 (WP_259451409.1, 329 aa), P0M04_RS26245 (WP_259451316.1, 308 aa), P0M04_RS26270 (WP_259451311.1, 343 aa), P0M04_RS26545 (WP_259451261.1, 271 aa), P0M04_RS27080 (WP_259452689.1, 316 aa), P0M04_RS27145 (WP_259452677.1, 261 aa), P0M04_RS27535 (WP_259451161.1, 267 aa), P0M04_RS27625 (WP_259451143.1, 278 aa), P0M04_RS28950 (WP_259450900.1, 279 aa), P0M04_RS29005 (WP_259451214.1, 276 aa), P0M04_RS29250 (WP_259452845.1, 254 aa), P0M04_RS30155 (WP_259450230.1, 238 aa), P0M04_RS31200 (WP_259450461.1, 286 aa), P0M04_RS31745 (WP_259452518.1, 322 aa)
- MenE/FadK, O-succinylbenzoic acid-CoA ligase (COG0318; EC 6.2.1.26): P0M04_RS08250 (WP_259448409.1, 522 aa), P0M04_RS10745 (WP_259450477.1, 560 aa), P0M04_RS10750 (WP_259450478.1, 559 aa), P0M04_RS13605 (WP_259449792.1, 503 aa), P0M04_RS20890 (WP_259447199.1, 562 aa), P0M04_RS22100 (WP_259449626.1, 517 aa), P0M04_RS23770 (WP_259449650.1, 620 aa), P0M04_RS26570 (WP_259451256.1, 512 aa), P0M04_RS26870 (WP_281042112.1, 553 aa), P0M04_RS28385 (WP_259451000.1, 419 aa), P0M04_RS28935 (WP_259450903.1, 559 aa)
- FadM, 1,4-dihydroxy-2-naphthoyl-CoA hydrolase (COG0824; EC 3.1.2.28): P0M04_RS05755 (WP_025511162.1, 147 aa), P0M04_RS21310 (WP_259447122.1, 139 aa), P0M04_RS21365 (WP_259447112.1, 144 aa), P0M04_RS28375 (WP_259451002.1, 149 aa), P0M04_RS32510 (WP_259452055.1, 134 aa)
- Add, 6-amino-6-deoxyfutalosine deaminase (COG1816; EC 3.5.4.40): P0M04_RS03145 (WP_259448799.1, 496 aa), P0M04_RS14920 (WP_259450026.1, 338 aa)
- MtnN, Futalosine hydrolase (COG0775; EC 3.2.2.26): P0M04_RS08935 (WP_259451766.1, 265 aa), P0M04_RS22835 (WP_259449490.1, 231 aa)
Not found in this genome: MenF (COG1169), MenD (COG1165), MenC (COG1441), MenB (COG0447), MenA (COG1575), MqnA (COG1427), MqnD (COG2107)
